Pathway: Lipopolysaccharide biosynthesis - Pseudomonas wadenswilerensis B21-022
KEGG pathway pwd00540
Organism: Pseudomonas wadenswilerensis B21-022
Projected from a reference pathway through KEGG orthologs, so not all of it need apply to this organism.
Only part of this genome's gene assignments is listed here.
Class: Metabolism > Glycan biosynthesis and metabolism

[KDO2-lipid A biosynthesis, Raetz pathway, LpxL-LpxM type (module M00060, partly present)]
1) UDP-N-acetyl-alpha-D-glucosamine => UDP-3-O-(3-hydroxytetradecanoyl)-N-acetylglucosamine. (3R)-3-Hydroxytetradecanoyl-[acyl-carrier protein] + UDP-N-acetyl-alpha-D-glucosamine <=> Acyl-carrier protein + UDP-3-O-(3-hydroxytetradecanoyl)-N-acetylglucosamine (R04567, EC 2.3.1.129). Catalysed by UDP-N-acetylglucosamine acyltransferase: lpxA (LOY45_05815).
2) UDP-3-O-(3-hydroxytetradecanoyl)-N-acetylglucosamine => UDP-3-O-(3-hydroxytetradecanoyl)-D-glucosamine. UDP-3-O-(3-hydroxytetradecanoyl)-N-acetylglucosamine + H2O <=> UDP-3-O-(3-hydroxytetradecanoyl)-D-glucosamine + Acetate (R04587, EC 3.5.1.108). Catalysed by UDP-3-O-[3-hydroxymyristoyl] N-acetylglucosamine deacetylase: lpxC (LOY45_21780).
3) UDP-3-O-(3-hydroxytetradecanoyl)-D-glucosamine => UDP-2,3-bis(3-hydroxytetradecanoyl)glucosamine. Reaction R04550.
4) UDP-2,3-bis(3-hydroxytetradecanoyl)glucosamine => Lipid X. Reaction R04549.
5) UDP-2,3-bis(3-hydroxytetradecanoyl)glucosamine + Lipid X => Lipid A disaccharide. UDP-2,3-bis(3-hydroxytetradecanoyl)glucosamine + Lipid X <=> UDP + Lipid A disaccharide (R04606, EC 2.4.1.182). Catalysed by lipid-A-disaccharide synthase: lpxB (LOY45_05820).
6) Lipid A disaccharide => 2,3,2'3'-Tetrakis(3-hydroxytetradecanoyl)-D-glucosaminyl-1,6-beta-D-glucosamine 1,4'-bisphosphate. ATP + Lipid A disaccharide <=> ADP + 2,3,2'3'-Tetrakis(3-hydroxytetradecanoyl)-D-glucosaminyl-1,6-beta-D-glucosamine 1,4'-bisphosphate (R04657, EC 2.7.1.130). Catalysed by tetraacyldisaccharide 4'-kinase: lpxK (LOY45_18940).
7) 2,3,2'3'-Tetrakis(3-hydroxytetradecanoyl)-D-glucosaminyl-1,6-beta-D-glucosamine 1,4'-bisphosphate => 3-Deoxy-D-manno-octulosonyl-lipid IV(A). 2,3,2'3'-Tetrakis(3-hydroxytetradecanoyl)-D-glucosaminyl-1,6-beta-D-glucosamine 1,4'-bisphosphate + CMP-3-deoxy-D-manno-octulosonate <=> 3-Deoxy-D-manno-octulosonyl-lipid IV(A) + CMP (R04658, EC 2.4.99.12). Catalysed by 3-deoxy-D-manno-octulosonic-acid transferase: waaA (LOY45_02245).
8) 3-Deoxy-D-manno-octulosonyl-lipid IV(A) => KDO2-lipid IVA. 3-Deoxy-D-manno-octulosonyl-lipid IV(A) + CMP-3-deoxy-D-manno-octulosonate <=> KDO2-lipid IVA + CMP (R05074, EC 2.4.99.13). Catalysed by 3-deoxy-D-manno-octulosonic-acid transferase: waaA.
9) KDO2-lipid IVA => Lauroyl-KDO2-lipid IV(A). Reaction R05146.
10) Lauroyl-KDO2-lipid IV(A) => KDO2-lipid A. Reaction R05075.

[Further reactions]
* 3-Deoxy-D-manno-octulosonyl-lipid IV(A) + CMP-3-deoxy-D-manno-octulosonate <=> Di[3-deoxy-D-manno-octulosonyl]-lipid IV(A) + CMP (R06285, EC 2.4.99.13). Catalysed by 3-deoxy-D-manno-octulosonic-acid transferase: waaA.
